Pathway: Cell cycle - yeast - Trichoderma reesei RUT C-30
KEGG pathway trr04111
Organism: Trichoderma reesei RUT C-30 (Eukaryotes > Fungi > Ascomycetes > Sordariomycetes)
The steps and any description are KEGG's general ones. This genome's genes are matched to them by orthology.
Class: Cellular Processes > Cell growth and death

[Interactions and regulation (reference wiring, genes placed by orthology)]
  M419DRAFT_93230 [TTK] activates M419DRAFT_90863 [MAD1] by phosphorylation.
  M419DRAFT_90863 [MAD1] dissociates from the complex of M419DRAFT_116702 [MAD2] + M419DRAFT_9776 [CDC20].
  The complex of M419DRAFT_116702 [MAD2] + M419DRAFT_9776 [CDC20] activates the complex of M419DRAFT_116702 [MAD2] + M419DRAFT_9776 [CDC20] + M419DRAFT_4494 [BUB3].
  The complex of M419DRAFT_116702 [MAD2] + M419DRAFT_9776 [CDC20] + M419DRAFT_4494 [BUB3] inhibits the complex of M419DRAFT_78149 [APC1] group (M419DRAFT_78149 [APC1], M419DRAFT_72604 [APC2], M419DRAFT_84360 [APC3], M419DRAFT_11847 [APC4], M419DRAFT_75160 [APC5], M419DRAFT_76706 [APC6], M419DRAFT_9195 [APC8], M419DRAFT_61684 [APC10], M419DRAFT_68768 [APC11]) + M419DRAFT_9776 [CDC20].
  The complex of M419DRAFT_78149 [APC1] group + M419DRAFT_9776 [CDC20] inhibits M419DRAFT_102071 [CDH1] by ubiquitination.
  M419DRAFT_100706 [HRAD1] binds M419DRAFT_140438 [HRAD17].
  The complex of M419DRAFT_121541 [SKP1]/M419DRAFT_32641 [CUL1]/M419DRAFT_104643 [RBX1] + M419DRAFT_114259 [CDC4]/M419DRAFT_93067 [CDC4] inhibits M419DRAFT_6272 [CDC6] by ubiquitination.
  M419DRAFT_6272 [CDC6] binds M419DRAFT_79518 [ORC1] group (M419DRAFT_79518 [ORC1], M419DRAFT_47914 [ORC2], M419DRAFT_81914 [ORC3], M419DRAFT_67781 [ORC4], M419DRAFT_87226 [ORC5], M419DRAFT_98923 [ORC6]).
  M419DRAFT_79518 [ORC1] group binds M419DRAFT_9199 [MCM5] group (M419DRAFT_9199 [MCM5], M419DRAFT_128419 [MCM7], M419DRAFT_93873 [MCM4], M419DRAFT_91783 [MCM2], M419DRAFT_39851 [MCM3], M419DRAFT_140056 [MCM6]).
  The complex of M419DRAFT_80220 [BUB1] + M419DRAFT_4494 [BUB3] activates M419DRAFT_9776 [CDC20] by phosphorylation.
  M419DRAFT_4494 [BUB3] activates the complex of M419DRAFT_116702 [MAD2] + M419DRAFT_9776 [CDC20] + M419DRAFT_4494 [BUB3].
  M419DRAFT_97168 [CHEK2] inhibits M419DRAFT_38963 [RFX1_2_3], M419DRAFT_125875 [SSN6] and M419DRAFT_116279 [TUP1].
  M419DRAFT_39590 [CDC28] activates M419DRAFT_68511 [SWI6] by phosphorylation.
  M419DRAFT_39590 [CDC28] acts indirectly on the complex of M419DRAFT_116612 [PHO85] + M419DRAFT_39591 [PCL1].
  M419DRAFT_39590 [CDC28] activates M419DRAFT_68511 [SWI6] by phosphorylation.
  M419DRAFT_39590 [CDC28] activates M419DRAFT_6272 [CDC6] by phosphorylation.
  M419DRAFT_67933 [MIH1] activates M419DRAFT_39590 [CDC28] by dephosphorylation.
  M419DRAFT_38178 [CKS1] binds M419DRAFT_39590 [CDC28].
  M419DRAFT_26189 [ESP1] inhibits the complex of M419DRAFT_68543 [SCC1] + M419DRAFT_23078 [STAG1_2].
  M419DRAFT_136120 [BUB2] inhibits M419DRAFT_77390 [TEM1].
  M419DRAFT_32611 [CDC45] binds M419DRAFT_9199 [MCM5] group.
  The complex of M419DRAFT_83513 [DBF4] + M419DRAFT_69682 [CDC7] activates M419DRAFT_9199 [MCM5] group by phosphorylation.
  The complex of M419DRAFT_121541 [SKP1]/M419DRAFT_32641 [CUL1]/M419DRAFT_104643 [RBX1] + M419DRAFT_81057 [MET30] inhibits M419DRAFT_38277 [SWE1] by ubiquitination.
  M419DRAFT_38277 [SWE1] inhibits the complex of M419DRAFT_39590 [CDC28] + M419DRAFT_79723 [CLB2] by phosphorylation.
  The complex of M419DRAFT_82639 [HSL1] + M419DRAFT_81062 [PRMT5] inhibits M419DRAFT_38277 [SWE1] by phosphorylation.
  The complex of M419DRAFT_78149 [APC1] group + M419DRAFT_102071 [CDH1] inhibits M419DRAFT_79723 [CLB2] by ubiquitination.
  The complex of M419DRAFT_75173 [DBF2] + M419DRAFT_5520 [MOB1] activates M419DRAFT_63917 [CDC14] by phosphorylation.
  M419DRAFT_63917 [CDC14] activates M419DRAFT_102071 [CDH1] by dephosphorylation.

[Genes]
  M419DRAFT_39590: Pkinase-domain-containing protein [K04563; EC 2.7.11.22]
  M419DRAFT_68511: apses-domain-containing protein [K06648]
  M419DRAFT_133710: ANK-repeat protein MBP1 [K06647]
  M419DRAFT_6272: cell division control protein Cdc6 [K02213]
  M419DRAFT_79518: P-loop containing nucleoside triphosphate hydrolase protein [K02603]
  M419DRAFT_47914: ORC2-domain-containing protein [K02604]
  M419DRAFT_81914: hypothetical protein [K02605]
  M419DRAFT_67781: hypothetical protein [K02606]
  M419DRAFT_87226: hypothetical protein [K02607]
  M419DRAFT_98923: origin recognition complex subunit 6 [K02608]
  M419DRAFT_91783: MCM-domain-containing protein [K02540; EC 5.6.2.3]
  M419DRAFT_39851: MCM-domain-containing protein [K02541; EC 5.6.2.3]
  M419DRAFT_93873: MCM-domain-containing protein [K02212; EC 5.6.2.3]
  M419DRAFT_9199: DNA replication licensing factor mcm5 [K02209; EC 5.6.2.3]
  M419DRAFT_140056: MCM-domain-containing protein [K02542; EC 5.6.2.3]
  M419DRAFT_128419: MCM-domain-containing protein [K02210; EC 5.6.2.3]
  M419DRAFT_69682: kinase-like protein [K02214; EC 2.7.11.1]
  M419DRAFT_83513: hypothetical protein [K02309]
  M419DRAFT_32611: putative sna41 protein [K06628]
  M419DRAFT_112144: SRF-TF-domain-containing protein [K12412]
  M419DRAFT_137059: mitogen-activated protein kinase [K04371; EC 2.7.11.24]
  M419DRAFT_78149: putative 20S cyclosome subunit [K03348]
  M419DRAFT_72604: putative anaphase-promoting complex subunit ApcB [K03349]
  M419DRAFT_84360: TPR-like protein [K03350]
  M419DRAFT_11847: hypothetical protein [K03351]
  M419DRAFT_75160: anaphase-promoting complex protein [K03352]
  M419DRAFT_76706: TPR-like protein [K03353]
  M419DRAFT_9195: TPR-like protein [K03355]
  M419DRAFT_61684: galactose-binding like protein [K03357]
  M419DRAFT_68768: anaphase-promoting complex subunit 11 [K03358]
  M419DRAFT_9776: WD40 repeat-like protein [K03363]
  M419DRAFT_121541: E3 ubiquitin ligase SCF complex, Skp subunit [K03094]
  M419DRAFT_32641: Cullin family protein [K03347]
  M419DRAFT_104643: RING/U-box [K03868; EC 2.3.2.32]
  M419DRAFT_91249: RNI-like protein [K03360]
  M419DRAFT_114259: WD40 repeat-like protein [K03361]
  M419DRAFT_93067: WD40 repeat-like protein [K03361]
  M419DRAFT_39591: cyclin [K06656]
  M419DRAFT_116612: Pkinase-domain-containing protein [K06655; EC 2.7.11.22]
  M419DRAFT_12339: hypothetical protein [K06659]
  M419DRAFT_93230: kinase-like protein [K08866; EC 2.7.12.1]
  M419DRAFT_90863: MAD-domain-containing protein [K06679]
  M419DRAFT_116702: DNA-binding protein [K02537]
  M419DRAFT_80220: hypothetical protein [K02178; EC 2.7.11.1]
  M419DRAFT_4494: WD40 repeat-like protein [K02180]
  M419DRAFT_56240: hypothetical protein [K02307]
  M419DRAFT_94781: Pkinase-domain-containing protein [K02216; EC 2.7.11.1]
  M419DRAFT_26189: cell division-associated protein bimb [K02365; EC 3.4.22.49]
  M419DRAFT_99135: protein phosphatase 2A regulatory B subunit [K04354]
  M419DRAFT_11776: ARM repeat-containing protein [K03456]
  M419DRAFT_136120: TBC-domain-containing protein [K02179]
  M419DRAFT_77390: GTP-binding protein [K06682]
  M419DRAFT_75173: kinase-like protein [K06684; EC 2.7.11.-]
  M419DRAFT_5520: putative maintenance of ploidy protein mob1 [K06685]
  M419DRAFT_63917: phosphatases II [K06639; EC 3.1.3.16, 3.1.3.48]
  M419DRAFT_102071: WD40 repeat-like protein [K03364]
  M419DRAFT_79723: A/B/D/E cyclin [K23469]
  M419DRAFT_67933: Rhodanese-like protein [K02555; EC 3.1.3.48]
  M419DRAFT_38178: cyclin-dependent kinase regulatory subunit [K02219]
  M419DRAFT_38277: kinase-like protein [K03114; EC 2.7.11.1]
  M419DRAFT_81057: WD40 repeat-like protein [K10259]
  M419DRAFT_82639: Pkinase-domain-containing protein [K02515; EC 2.7.11.-]
  M419DRAFT_81062: protein arginine N-methyltransferase [K02516; EC 2.1.1.320]
  M419DRAFT_100706: Rad1-domain-containing protein [K02830; EC 3.1.11.2]
  M419DRAFT_140438: hypothetical protein [K06662]
  M419DRAFT_130803: hypothetical protein [K11272]
  M419DRAFT_97168: Pkinase-domain-containing protein [K06641; EC 2.7.11.1]
  M419DRAFT_38963: putative cephalosporin C regulator [K09173]
  M419DRAFT_125875: TPR-like protein [K06665]
  M419DRAFT_116279: WD40 repeat-like protein [K06666]
  M419DRAFT_68543: double-strand-break repair protein rad21 [K06670]
  M419DRAFT_23078: STAG-domain-containing protein [K06671]
  M419DRAFT_70851: hypothetical protein [K06672]
  M419DRAFT_90430: condensin complex component SMC2 [K06674]
  M419DRAFT_74501: barren [K06676]
  M419DRAFT_23536: condensin complex component cnd1 [K06677]
  M419DRAFT_104676: ARM repeat-containing protein [K06678]
